A KEGG organism pathway
Organism: Caenorhabditis remanei (nematode) (Eukaryotes > Animals > other Ecdysozoa > Nematodes)
Genes are placed on KEGG's reference pathway by orthology. The organism may not use every step.

Interactions and regulation (reference wiring, genes placed by orthology):
- GCK72_014734 [HGS] binds GCK72_013277 [TSG101].
- GCK72_017523 [PPIA] binds GCK72_004068 [TRPO3]/GCK72_004070 [TRPO3].
- GCK72_004068 [TRPO3]/GCK72_004070 [TRPO3] binds GCK72_013387 [CPSF6_7].
- GCK72_013387 [CPSF6_7] binds GCK72_004068 [TRPO3]/GCK72_004070 [TRPO3].
- GCK72_004068 [TRPO3]/GCK72_004070 [TRPO3] binds GCK72_017523 [PPIA].
- GCK72_010409 [RAN] binds GCK72_019380 [XPO1].
- GCK72_025115 [CDK9]/GCK72_025117 [CDK9]/GCK72_001684 [CDK9] phosphorylates GCK72_011811 [SUPT4H1]/GCK72_014230 [SUPT5H].

Genes:
- GCK72_013722: hypothetical protein [K18739]
- GCK72_006051: hypothetical protein [K22544; EC 3.1.5.-]
- GCK72_006769: hypothetical protein [K09578; EC 5.2.1.8]
- GCK72_010107: hypothetical protein [K11648]
- GCK72_017523: hypothetical protein [K03767; EC 5.2.1.8]
- GCK72_013387: hypothetical protein [K14398]
- GCK72_004068: hypothetical protein [K15436]
- GCK72_004070: hypothetical protein [K15436]
- GCK72_009674: hypothetical protein [K12172; EC 2.3.2.-]
- GCK72_009510: hypothetical protein [K04498; EC 2.3.1.48]
- GCK72_002136: hypothetical protein [K06062; EC 2.3.1.48]
- GCK72_025115: hypothetical protein [K02211; EC 2.7.11.22, 2.7.11.23]
- GCK72_025117: hypothetical protein [K02211; EC 2.7.11.22, 2.7.11.23]
- GCK72_001684: hypothetical protein [K02211; EC 2.7.11.22, 2.7.11.23]
- GCK72_008237: hypothetical protein [K15188]
- GCK72_008239: hypothetical protein [K15188]
- GCK72_008236: hypothetical protein [K15188]
- GCK72_014628: hypothetical protein [K15183]
- GCK72_011811: hypothetical protein [K15171]
- GCK72_014230: hypothetical protein [K15172]
- GCK72_019380: hypothetical protein [K14290]
- GCK72_010409: hypothetical protein [K07936]
- GCK72_003239: hypothetical protein [K01349; EC 3.4.21.75]
- GCK72_014734: hypothetical protein [K12182]
- GCK72_013277: hypothetical protein [K12183]
- GCK72_001423: hypothetical protein [K12195]
- GCK72_006169: hypothetical protein [K12194]
- GCK72_006293: hypothetical protein [K12194]
- GCK72_009553: hypothetical protein [K12200]

The pathway described above: Viral life cycle - HIV-1 - Caenorhabditis remanei (nematode)
KEGG pathway crq03250
Class: Genetic Information Processing > Information processing in viruses
